Lipid metabolism > phytosterol biosynthesis > plant sterol pathway > sterol delta14 reductase
Cardamine hirsuta, MapMan bin assignment (PLAZA 5.0)

Identifier: 5.5.1.3
Parent bin: Lipid metabolism > phytosterol biosynthesis > plant sterol pathway

Genes assigned to this bin (1):
- CARHR162820
